One subsystem of EMBL GEMs Lactobacillus fabifermentans DSM 21115, a genome-scale metabolic model of Lactobacillus fabifermentans DSM 21115: 22 reactions and 17 genes.
The model file names no subsystems; reactions are grouped by the subsystem or pathway that their identifiers have in BiGG, VMH, KEGG or MetaCyc, so a group may be only a fragment of its pathway.

reaction | equation | compartment | EC | gene rule | PMID
4-aminobutyrate transaminase | 4-Aminobutanoate + 2-Oxoglutarate => L-Glutamate + Succinic semialdehyde | cytosol | 2.6.1.19 | WP_024626415.1 | -
N-acetylglutamate synthase | Acetyl-CoA + L-Glutamate => N-Acetyl-L-glutamate + CoA + H+ | cytosol | 2.3.1.1 | WP_024625225.1 | -
Acetylglutamate kinase | N-Acetyl-L-glutamate + ATP => N-Acetyl-L-glutamyl 5-phosphate + ADP | cytosol | 2.7.2.8 | WP_024625226.1 | -
N-acetyl-g-glutamyl-phosphate reductase | N-Acetyl-L-glutamate 5-semialdehyde + NADP+ + Phosphate <=> N-Acetyl-L-glutamyl 5-phosphate + H+ + NADPH | cytosol | 1.2.1.38 | WP_024625224.1 | -
Acetylornithine transaminase | N2-Acetyl-L-ornithine + 2-Oxoglutarate <=> N-Acetyl-L-glutamate 5-semialdehyde + L-Glutamate | cytosol | 2.6.1.11 | WP_024625227.1 | -
N-acetylornithine deacetylase | N-Acetyl-L-glutamate 5-semialdehyde + H2O => Acetate + L-Glutamate 5-semialdehyde | cytosol | - | - | -
L-glutamate 5-semialdehyde dehydratase (spontaneous) | L-Glutamate 5-semialdehyde => 1-Pyrroline-5-carboxylate + H+ + H2O | cytosol | - | none (spontaneous) | -
Pyrroline-5-carboxylate reductase | 1-Pyrroline-5-carboxylate + 2 H+ + NADPH => NADP+ + L-Proline | cytosol | 1.5.1.2 | WP_024625968.1 | -
Pyrroline-5-carboxylate reductase(nadh) | 1-Pyrroline-5-carboxylate + 2 H+ + NADH => NAD+ + L-Proline | cytosol | 1.5.99.8 | WP_024625968.1 | -
Glutamate 5-kinase | ATP + L-Glutamate => ADP + L-Glutamate 5-phosphate | cytosol | 2.7.2.11 | WP_029779057.1 | -
Glutamate-5-semialdehyde dehydrogenase | L-Glutamate 5-phosphate + H+ + NADPH => L-Glutamate 5-semialdehyde + NADP+ + Phosphate | cytosol | 1.2.1.41 | WP_024625289.1 | -
Succinate-semialdehyde dehydrogenase (NAD) | H2O + NAD+ + Succinic semialdehyde => 2 H+ + NADH + Succinate | cytosol | 1.2.1.24 | WP_029779207.1 | -
Succinate-semialdehyde dehydrogenase (NADP) | H2O + NADP+ + Succinic semialdehyde => 2 H+ + NADPH + Succinate | cytosol | 1.2.1.79 | WP_029779207.1 | -
Agmatinase | Agmatine + H2O => Putrescine + Urea | cytosol | 3.5.3.11 | WP_024626332.1 | -
Carbamoyl-phosphate synthase (glutamine-hydrolysing) | 2 ATP + L-Glutamine + H2O + Bicarbonate => 2 ADP + Carbamoyl phosphate + L-Glutamate + 2 H+ + Phosphate | cytosol | 6.3.5.5 | (WP_024623573.1 and WP_024623574.1) or (WP_024624990.1 and WP_024625223.1) | -
Ornithine carbamoyltransferase | Carbamoyl phosphate + Ornithine <=> L-Citrulline + H+ + Phosphate | cytosol | 2.1.3.3 | WP_024625228.1 | -
Argininosuccinate synthase | L-Aspartate + ATP + L-Citrulline => AMP + N(omega)-(L-Arginino)succinate + H+ + Diphosphate | cytosol | 6.3.4.5 | WP_024624869.1 | -
Argininosuccinate lyase | N(omega)-(L-Arginino)succinate <=> L-Arginine + Fumarate | cytosol | 4.3.2.1 | WP_024624868.1 | -
5-methylthioribose kinase | 5-Methylthio-D-ribose + ATP => ADP + H+ + 5-Methylthio-5-deoxy-D-ribose 1-phosphate | cytosol | 2.7.1.100 | - | -
5-methylthioribose-1-phosphate isomerase | 5-Methylthio-5-deoxy-D-ribose 1-phosphate <=> 5-Methylthio-5-deoxy-D-ribulose 1-phosphate | cytosol | 5.3.1.23 | - | -
5-Methylthio-5-deoxy-D-ribulose 1-phosphate dehydratase | 5-Methylthio-5-deoxy-D-ribulose 1-phosphate => H2O + 2,3-diketo-5-methylthio-1-phosphopentane | cytosol | 4.2.1.109 | - | -
2,3-diketo-5-methylthio-1-phosphopentane degradation reaction | 3 H2O + 2 NAD+ + 2,3-diketo-5-methylthio-1-phosphopentane => Formate + 4 H+ + 2 NADH + Phosphate + 2-keto-4-methylthiobutyrate | cytosol | - | - | -

Genes: WP_024626415.1, WP_024625226.1, WP_024625225.1, WP_024625227.1, WP_024626332.1, WP_024625224.1, WP_024624868.1, WP_024624869.1, WP_024623573.1, WP_024623574.1, WP_024624990.1, WP_024625223.1, WP_024625289.1, WP_029779057.1, WP_024625228.1, WP_024625968.1, WP_029779207.1

Subsystem: Arginine and proline metabolism